Pathway: Lysine degradation - Bradyrhizobium guangdongense
KEGG pathway bgq00310
Organism: Bradyrhizobium guangdongense (Prokaryotes > Bacteria > Alphaproteobacteria > Bradyrhizobium)
The steps and any description are KEGG's general ones. This genome's genes are matched to them by orthology.
Class: Metabolism > Amino acid metabolism

## Reactions
5-Oxopentanoate <=> Glutarate. 5-Oxopentanoate + NAD+ + H2O <=> Glutarate + NADH + H+ (R02401, EC 1.2.1.20). Catalysed by succinate-semialdehyde dehydrogenase / glutarate-semialdehyde dehydrogenase: X265_06220, X265_39505, X265_24720, X265_00105, X265_38910.
Glutarate => Glutaryl-CoA. Glutarate + Succinyl-CoA <=> Glutaryl-CoA + Succinate (R13035, EC 2.8.3.-). Catalysed by glutaryl-CoA transferase: X265_06180.
Glutaryl-CoA => Crotonoyl-CoA. Glutaryl-CoA + Electron-transferring flavoprotein <=> Crotonoyl-CoA + Reduced electron-transferring flavoprotein + CO2 (R02488, EC 1.3.8.6). Catalysed by glutaryl-CoA dehydrogenase: X265_27845.
Crotonoyl-CoA => (S)-3-Hydroxybutanoyl-CoA. (S)-3-Hydroxybutanoyl-CoA <=> Crotonoyl-CoA + H2O (R03026, EC 4.2.1.17). Catalysed by enoyl-CoA hydratase: X265_25825; 3-hydroxyacyl-CoA dehydrogenase / enoyl-CoA hydratase / 3-hydroxybutyryl-CoA epimerase: X265_34095, X265_28985.
(S)-3-Hydroxybutanoyl-CoA <=> Acetoacetyl-CoA. (S)-3-Hydroxybutanoyl-CoA + NAD+ <=> Acetoacetyl-CoA + NADH + H+ (R01975, EC 1.1.1.35). Catalysed by 3-hydroxyacyl-CoA dehydrogenase / enoyl-CoA hydratase / 3-hydroxybutyryl-CoA epimerase: X265_34095, X265_28985.
Acetoacetyl-CoA => Acetyl-CoA. 2 Acetyl-CoA <=> CoA + Acetoacetyl-CoA (R00238, EC 2.3.1.9). Catalysed by acetyl-CoA C-acetyltransferase: X265_11495, X265_34100, X265_23670, X265_06460, X265_22555, X265_31320, X265_23750, X265_32815, X265_28990, X265_02830, X265_26270.
D-Lysine <=> 6-Amino-2-oxohexanoate (R13034). Catalysed by D-lysine oxidase: X265_18030.
Delta1-Piperideine-2-carboxylate => L-Pipecolate. L-Pipecolate + NADP+ <=> Delta1-Piperideine-2-carboxylate + NADPH + H+ (R02203, EC 1.5.1.21). Catalysed by delta1-piperideine-2-carboxylate reductase: X265_39455.
L-2-Aminoadipate 6-semialdehyde <=> L-2-Aminoadipate (R13037). Catalysed by L-aminoadipate-semialdehyde dehydrogenase: X265_10995.
[Dihydrolipoyllysine-residue succinyltransferase] S-glutaryldihydrolipoyllysine => Glutaryl-CoA. Glutaryl-CoA + Enzyme N6-(dihydrolipoyl)lysine <=> CoA + [Dihydrolipoyllysine-residue succinyltransferase] S-glutaryldihydrolipoyllysine (R02571, EC 2.3.1.61). Catalysed by 2-oxoglutarate dehydrogenase E2 component (dihydrolipoamide succinyltransferase): X265_02015.
Enzyme N6-(dihydrolipoyl)lysine => Enzyme N6-(lipoyl)lysine. Enzyme N6-(dihydrolipoyl)lysine + NAD+ <=> Enzyme N6-(lipoyl)lysine + NADH + H+ (R07618, EC 1.8.1.4). Catalysed by dihydrolipoyl dehydrogenase: lpdA (X265_20480), lpdA (X265_13470), X265_02025.
L-Lysine <=> (3S)-3,6-Diaminohexanoate (R00461, EC 5.4.3.2). Catalysed by lysine 2,3-aminomutase: X265_18495.
Acetoacetate + Butanoyl-CoA => Acetoacetyl-CoA. Butanoyl-CoA + Acetoacetate <=> Butanoic acid + Acetoacetyl-CoA (R01365, EC 2.8.3.9). Catalysed by acetate CoA/acetoacetate CoA-transferase alpha subunit: X265_08200; acetate CoA/acetoacetate CoA-transferase beta subunit: X265_08195.
D-Lysine <=> 6-Amino-2-oxohexanoate. D-Lysine + 2-Oxo acid <=> 6-Amino-2-oxohexanoate + D-Amino acid (R02851, EC 2.6.1.21). Catalysed by D-alanine transaminase: X265_32215.
4-Trimethylammoniobutanal => 4-Trimethylammoniobutanoate. 4-Trimethylammoniobutanal + NAD+ + H2O <=> 4-Trimethylammoniobutanoate + NADH + H+ (R03283, EC 1.2.1.3). Catalysed by aldehyde dehydrogenase (NAD+): X265_24445, X265_26795, X265_11010, X265_32265.
